Organism: Lupinus albus
Source: MapMan bin assignment (PLAZA 5.0)

Peptide chain release factor (2):
Lalb_Chr18g0046441 Lalb_Chr18g0047301

Peptide chain release factor (3):
Lalb_Chr19g0127621 Lalb_Chr18g0046081 Lalb_Chr21g0316621

Ribosome recycling factor (4):
Lalb_Chr19g0133011, Lalb_Chr10g0091221, Lalb_Chr21g0306441, Lalb_Chr02g0142741

MapMan bin: Protein biosynthesis > organelle machinery > translation termination
Identifier: 17.7.5
Parent bin: Protein biosynthesis > organelle machinery
Child terms with annotated genes: Protein biosynthesis > organelle machinery > translation termination > peptide chain release factor (PrfA) (2); Protein biosynthesis > organelle machinery > translation termination > peptide chain release factor (PrfB) (3); Protein biosynthesis > organelle machinery > translation termination > ribosome recycling factor (RRF) (4)
